CTP biosynthesis via de novo pathway in Arcanobacterium buesumense

Class: Pyrimidine metabolism. Proteins placed by automatic annotation (unreviewed entries).

Sub-pathway: UDP from UMP (UMPK route)
Step 1 of 1: UMP kinase (EC 2.7.4.22). Genes: pyrH (HC352_02910, A0A6H2EKL5)
  UMP + ATP = UDP + ADP [RHEA:24400]
